Path2Models BMID000000141731: Phenylalanine, tyrosine and tryptophan biosynthesis
Organism: Plasmodium berghei (strain Anka)
7 reactions and 2 genes.
The model assigns no subsystems; reactions are grouped by the KEGG pathway of their KEGG reaction, so a group may be only a fragment of its pathway. Arrows are two-way because the pipeline did not curate directions.

- chorismate(2-) + phosphate ⇌ 5-O-(1-carboxylatovinyl)-3-phosphonatoshikimate in the intracellular. 5-O-(1-Carboxyvinyl)-3-phosphoshikimate phosphate-lyase (chorismate-forming) (EC 4.2.3.5), encoded by PB000663_00_0 or MetaCyc_PB000663_00_0_MONOMER.
- 3-phosphoshikimate + phosphoenolpyruvate ⇌ 5-O-(1-carboxylatovinyl)-3-phosphonatoshikimate + phosphate in the intracellular. Phosphoenolpyruvate:3-phosphoshikimate 5-O-(1-carboxyvinyl)-transferase (EC 2.5.1.19), no gene assigned.
- H2O + 3-Dehydroshikimate ⇌ (-)-3-dehydroquinate in the intracellular. 3-Dehydroquinate hydro-lyase (EC 4.2.1.10), no gene assigned.
- (-)-3-dehydroquinate + phosphate ⇌ 7-phospho-2-dehydro-3-deoxy-D-arabino-heptonate in the intracellular. 2-Dehydro-3-deoxy-D-arabino-heptonate 7-phosphate phosphate-lyase (cyclyzing) (EC 4.2.3.4, 4.6.1.3), no gene assigned.
- H2O + D-erythrose 4-phosphate(2-) + phosphoenolpyruvate ⇌ 7-phospho-2-dehydro-3-deoxy-D-arabino-heptonate + phosphate in the intracellular. Phosphoenolpyruvate:D-erythrose-4-phosphate C-(1-carboxyvinyl)transferase (phosphate hydrolysing, 2-carboxy-2-oxoethyl-forming) (EC 2.5.1.54, 4.1.2.15), no gene assigned.
- H(+) + 3-phosphoshikimate + ADP ⇌ ATP + shikimate in the intracellular. ATP:shikimate 3-phosphotransferase (EC 2.7.1.71), no gene assigned.
- H(+) + NADPH + 3-Dehydroshikimate ⇌ NADP(+) + shikimate in the intracellular. Shikimate:NADP+ 3-oxidoreductase (EC 1.1.1.25, 1.1.1.282), no gene assigned.

Genes: PB000663_00_0, MetaCyc_PB000663_00_0_MONOMER